MapMan bin: Redox homeostasis > ascorbate-based redox regulation > dehydroascorbate reductase (DHAR)
Species: Digitaria exilis
Database: MapMan bin assignment (PLAZA 5.0)
Identifier: 10.5.3
Parent bin: Redox homeostasis > ascorbate-based redox regulation

Genes assigned to this bin (4):
Dexi4B01G0009730, Dexi4A01G0009360, Dexi3A01G0009200, Dexi3B01G0009320
